Inositol phosphate metabolism in unclassified Ruminococcaceae (metagenomic species pangenome msp_2054)
Subsystem of Gut microbiome atlas model msp_2054, a genome-scale metabolic model of unclassified Ruminococcaceae (metagenomic species pangenome msp_2054). It holds 4 reactions.
The model file names no subsystems; reactions are grouped by the subsystem or pathway that their identifiers have in BiGG, VMH, KEGG or MetaCyc, so a group may be only a fragment of its pathway.

1. myo-Inositol 4-phosphate phosphahydrolase, EC 3.1.3.25
   H2O + Inositol 4-phosphate -> Phosphate + H+ + L-Inositol  (cytosol)

2. myo-Inositol-hexakisphosphate 3-phosphohydrolase, EC 3.1.3.8, 3.1.3.62
   H2O + Phytate -> Phosphate + H+ + Inositol 1,2,4,5,6-pentakisphosphate  (cytosol)

3. 1-Phosphatidyl-D-myo-inositol inositolphosphohydrolase, EC 3.1.4.3, 4.6.1.13
   H2O + 1-Phosphatidyl-myo-inositol -> Inositol 1-phosphate + 1,2-Diacyl-sn-glycerol  (cytosol)

4. myo-Inositol 1-phosphate phosphahydrolase, EC 3.1.3.25
   H2O + Inositol 1-phosphate -> Phosphate + H+ + L-Inositol  (cytosol)